A KEGG organism pathway
Organism: Marinomonas rhizomae (Prokaryotes > Bacteria > other Gammaproteobacteria > Marinomonas)
Projected from a reference pathway through KEGG orthologs, so not all of it need apply to this organism.
Only part of this genome's gene assignments is listed here.

Reaction sequence 1 (genes listed for only part of it)
(1) Pyruvate => (R)-2-Methylmalate. Reaction R07399.
(2) (R)-2-Methylmalate <=> 2-Methylmaleate. (R)-2-Methylmalate <=> 2-Methylmaleate + H2O (R03896, EC 4.2.1.35). Catalysed by 3-isopropylmalate/(R)-2-methylmalate dehydratase large subunit: leuC (KDW99_09455); 3-isopropylmalate/(R)-2-methylmalate dehydratase small subunit: leuD (KDW99_09460).
(3) 2-Methylmaleate <=> D-erythro-3-Methylmalate. 2-Methylmaleate + H2O <=> D-erythro-3-Methylmalate (R03898, EC 4.2.1.35). Catalysed by 3-isopropylmalate/(R)-2-methylmalate dehydratase large subunit: leuC; 3-isopropylmalate/(R)-2-methylmalate dehydratase small subunit: leuD.
(4) D-erythro-3-Methylmalate <=> 2-Oxobutanoate. 2-Oxobutanoate + CO2 + NADH + H+ <=> D-erythro-3-Methylmalate + NAD+ (R00994, EC 1.1.1.85). Catalysed by 3-isopropylmalate dehydrogenase: leuB (KDW99_09465).

Further reactions
- Pyruvate => (S)-2-Acetolactate. (S)-2-Acetolactate + CO2 <=> 2 Pyruvate (R00226, EC 2.2.1.6). Catalysed by acetolactate synthase I/II/III large subunit: KDW99_05690; acetolactate synthase I/III small subunit: ilvN (KDW99_05695).
- Itaconate <=> Itaconyl-CoA. ATP + Itaconate + CoA <=> ADP + Orthophosphate + Itaconyl-CoA (R02404, EC 6.2.1.5). Catalysed by succinyl-CoA synthetase alpha subunit: sucD (KDW99_07355); succinyl-CoA synthetase beta subunit: sucC (KDW99_07350).

Name of this pathway: C5-Branched dibasic acid metabolism - Marinomonas rhizomae
KEGG pathway mrhi00660
Class: Metabolism > Carbohydrate metabolism
